AMP biosynthesis via salvage pathway in [Clostridium] symbiosum WAL-14163

Class: Purine metabolism. Proteins placed by automatic annotation (unreviewed entries).

Sub-pathway: AMP from ADP
Step 1 of 1: adenylate kinase (EC 2.7.4.3). Genes: adk (HMPREF9474_00419, E7GHM6)
  AMP + ATP = 2 ADP [RHEA:12973]

Sub-pathway: AMP from adenine
Step 1 of 1: adenine phosphoribosyltransferase (EC 2.4.2.7). Genes: apt (HMPREF9474_03033, E7GQ38)
  AMP + diphosphate = 5-phospho-alpha-D-ribose 1-diphosphate + adenine [RHEA:16609]
